# Multi-process regulation > ROP-GTPase regulatory system > RopGEF guanine nucleotide exchange factor activities > exchange factor *(SPIKE)

Organism: Solanum tuberosum
Source: MapMan bin assignment (Mercator4 v7, UniTato)

Genes assigned to this bin (1):
- Soltu.DM.08G006470

Identifier: 27.5.3.2
Parent bin: Multi-process regulation > ROP-GTPase regulatory system > RopGEF guanine nucleotide exchange factor activities
